Trehalose biosynthesis in [Pantoea] beijingensis

Class: Glycan biosynthesis. Proteins placed by automatic annotation (unreviewed entries).

Member: alpha,alpha-trehalose-phosphate synthase (UDP-forming) (EC 2.4.1.15). Genes: ED28_02495 (A0A443IIF1)
  D-glucose 6-phosphate + UDP-alpha-D-glucose = alpha,alpha-trehalose 6-phosphate + UDP + H(+) [RHEA:18889]
